Organism: Rhynochetos jubatus. Proteins placed by automatic annotation (unreviewed entries).

Sub-pathway: (S)-allantoin from urate
Step 1 of 3: factor independent urate hydroxylase (EC 1.7.3.3). Genes: Uox (RHYJUB_R13238, A0A7K6RXW7)
  urate + O2 + H2O = 5-hydroxyisourate + H2O2 [RHEA:21368]

Pathway: urate degradation (purine metabolism) in Rhynochetos jubatus.
